Pathway: Glycerophospholipid metabolism - Marinobacterium sediminicola
KEGG pathway msec00564
Organism: Marinobacterium sediminicola (Prokaryotes > Bacteria > other Gammaproteobacteria > Marinobacterium)
Projected from a reference pathway through KEGG orthologs, so not all of it need apply to this organism.
Class: Metabolism > Lipid metabolism

Phosphatidylethanolamine (PE) biosynthesis, PA => PS => PE (module M00093, complete in this genome):
1. Phosphatidate => CDP-diacylglycerol. CTP + Phosphatidate <=> Diphosphate + CDP-diacylglycerol (R01799, EC 2.7.7.41). Catalysed by phosphatidate cytidylyltransferase: LN244_02380.
2. CDP-diacylglycerol => Phosphatidylserine. CDP-diacylglycerol + L-Serine <=> CMP + Phosphatidylserine (R01800, EC 2.7.8.8). Catalysed by CDP-diacylglycerol---serine O-phosphatidyltransferase: pssA (LN244_14805).
3. Phosphatidylserine => Phosphatidylethanolamine. Phosphatidylserine <=> Phosphatidylethanolamine + CO2 (R02055, EC 4.1.1.65). Catalysed by phosphatidylserine decarboxylase: asd (LN244_03410).

Further reactions:
1,2-Diacyl-sn-glycerol => Phosphatidate. ATP + 1,2-Diacyl-sn-glycerol <=> ADP + Phosphatidate (R02240, EC 2.7.1.107). Catalysed by diacylglycerol kinase (ATP): LN244_06710.
sn-Glycero-3-phosphocholine => sn-Glycerol 3-phosphate + Choline. sn-Glycero-3-phosphocholine + H2O <=> Choline + sn-Glycerol 3-phosphate (R01030, EC 3.1.4.46). Catalysed by glycerophosphoryl diester phosphodiesterase: LN244_00920.
sn-Glycerol 3-phosphate <=> Glycerone phosphate. sn-Glycerol 3-phosphate + NAD+ <=> Glycerone phosphate + NADH + H+ (R00842, EC 1.1.1.94). Catalysed by glycerol-3-phosphate dehydrogenase (NAD(P)+): LN244_07300.
1-Acyl-sn-glycerol 3-phosphate => Phosphatidate. Phosphatidate + CoA <=> 1-Acyl-sn-glycerol 3-phosphate + Acyl-CoA (R02241, EC 2.3.1.51). Catalysed by 1-acyl-sn-glycerol-3-phosphate acyltransferase: LN244_15100.
sn-Glycerol 3-phosphate <=> Glycerone phosphate. sn-Glycerol 3-phosphate + NADP+ <=> Glycerone phosphate + NADPH + H+ (R00844, EC 1.1.1.94). Catalysed by glycerol-3-phosphate dehydrogenase (NAD(P)+): LN244_07300.
sn-Glycerol 3-phosphate => 1-Acyl-sn-glycerol 3-phosphate. Acyl phosphate + sn-Glycerol 3-phosphate <=> 1-Acyl-sn-glycerol 3-phosphate + Orthophosphate (R12241, EC 2.3.1.275). Catalysed by acyl phosphate:glycerol-3-phosphate acyltransferase: plsY (LN244_13590).
Ethanolamine <=> Acetaldehyde. Ethanolamine <=> Acetaldehyde + Ammonia (R00749, EC 4.3.1.7). Catalysed by ethanolamine ammonia-lyase large subunit: LN244_01265; ethanolamine ammonia-lyase small subunit: eutC (LN244_01270).
sn-Glycero-3-phosphoethanolamine => Ethanolamine + sn-Glycerol 3-phosphate. sn-Glycero-3-phosphoethanolamine + H2O <=> Ethanolamine + sn-Glycerol 3-phosphate (R01470, EC 3.1.4.46). Catalysed by glycerophosphoryl diester phosphodiesterase: LN244_00920.
2-Acyl-sn-glycero-3-phosphoethanolamine => Phosphatidylethanolamine. Acyl-[acyl-carrier protein] + 2-Acyl-sn-glycero-3-phosphoethanolamine <=> Acyl-carrier protein + Phosphatidylethanolamine (R04864, EC 2.3.1.40). Catalysed by acyl-[acyl-carrier-protein]-phospholipid O-acyltransferase / long-chain-fatty-acid--[acyl-carrier-protein] ligase: LN244_06790.
CDP-diacylglycerol => Phosphatidylglycerophosphate. CDP-diacylglycerol + sn-Glycerol 3-phosphate <=> CMP + Phosphatidylglycerophosphate (R01801, EC 2.7.8.5). Catalysed by CDP-diacylglycerol---glycerol-3-phosphate 3-phosphatidyltransferase: pgsA (LN244_08090).
Phosphatidylglycerophosphate => Phosphatidylglycerol. Phosphatidylglycerophosphate + H2O <=> Phosphatidylglycerol + Orthophosphate (R02029, EC 3.1.3.27). Catalysed by phosphatidylglycerophosphatase A: LN244_01690.

Modules complete in this genome:
Phosphatidylethanolamine (PE) biosynthesis, PA => PS => PE (M00093)
